Butirosin and neomycin biosynthesis in Cohnella massiliensis
Subsystem of 1816691.3 (emmamglass/ProbioticsAndWomensHealth), a genome-scale metabolic model of Cohnella massiliensis. It holds 3 reactions and 5 genes.
The model file names no subsystems; reactions are grouped by the subsystem or pathway that their identifiers have in BiGG, VMH, KEGG or MetaCyc, so a group may be only a fragment of its pathway.
The model names genes by KEGG entries, such as bcir:C2I06_17345. These are probably homologs, not this organism's own genes.

1. R08911, EC 5.1.3.-
   Butirosin B <=> Butirosin A  (cytosol)
   Genes: ag:BAE07070

2. FMNH2:NAD+ oxidoreductase, EC 1.5.1.-, 1.5.1.29, 1.5.1.39
   FMNH2 + NAD <=> FMN + NADH + H+  (cytosol)
   Genes: bcir:C2I06_17345

3. FMN reductase, EC 1.5.1.-, 1.5.1.29, 1.5.1.38
   NADPH + FMN + H+ <=> NADP + FMNH2  (cytosol)
   Genes: bcir:C2I06_17345 or ppsc:EHS13_25555 or ppy:PPE_00419 or arh:AHiyo8_35660